Organism: Microbacterium radiodurans. Proteins placed by automatic annotation (unreviewed entries).

Other members. Genes: F6B42_06805 (A0A5J5IQL6), mvk (F6B42_06815, A0A5J5IRN3)

Pathway: isopentenyl diphosphate biosynthesis via mevalonate pathway (isoprenoid biosynthesis) in Microbacterium radiodurans.
